# Other glycan degradation - Mariluticola halotolerans
KEGG pathway mhar00511
Organism: Mariluticola halotolerans (Prokaryotes > Bacteria > Alphaproteobacteria > Mariluticola)
Projected from a reference pathway through KEGG orthologs, so not all of it need apply to this organism.
Class: Metabolism > Glycan biosynthesis and metabolism

Genes:
- L1P08_08815: beta-galactosidase [K01190; EC 3.2.1.23]
- L1P08_10290: hypothetical protein [K01191; EC 3.2.1.24]
- L1P08_06855: glycoside hydrolase family 2 protein [K01192; EC 3.2.1.25]
